Organism: Erwinia amylovora ATCC 49946, genome GCF_000027205.1 (Gammaproteobacteria); 14 of 15 orthologous groups of one pathway present.

- NuoB, NADH:ubiquinone oxidoreductase 20 kD subunit (chain B) or related Fe-S oxidoreductase (COG0377; EC 7.1.1.2): EAM_RS11115 (WP_004158612.1, 224 aa)
  a ubiquinone + NADH + 5 H(+)(in) = a ubiquinol + NAD(+) + 4 H(+)(out)
- NuoD, NADH:ubiquinone oxidoreductase 49 kD subunit (chain D) (COG0649; EC 7.1.1.2): EAM_RS11110 (WP_004158607.1, 599 aa)
  a ubiquinone + NADH + 5 H(+)(in) = a ubiquinol + NAD(+) + 4 H(+)(out)
- NuoK, NADH:ubiquinone oxidoreductase subunit 11 or 4L (chain K) (COG0713; EC 7.1.1.2): EAM_RS11075 (WP_004158589.1, 100 aa)
  a ubiquinone + NADH + 5 H(+)(in) = a ubiquinol + NAD(+) + 4 H(+)(out)
- NuoA, NADH:ubiquinone oxidoreductase subunit 3 (chain A) (COG0838; EC 7.1.1.2): EAM_RS11120 (WP_004158614.1, 145 aa)
  a ubiquinone + NADH + 5 H(+)(in) = a ubiquinol + NAD(+) + 4 H(+)(out)
- NuoJ, NADH:ubiquinone oxidoreductase subunit 6 (chain J) (COG0839; EC 7.1.1.2): EAM_RS11080 (WP_004158590.1, 184 aa)
  a ubiquinone + NADH + 5 H(+)(in) = a ubiquinol + NAD(+) + 4 H(+)(out)
- NuoC, NADH:ubiquinone oxidoreductase 27 kD subunit (chain C) (COG0852; EC 7.1.1.2): EAM_RS11110 (WP_004158607.1, 599 aa)
  a ubiquinone + NADH + 5 H(+)(in) = a ubiquinol + NAD(+) + 4 H(+)(out)
- NuoH, NADH:ubiquinone oxidoreductase subunit 1 (chain H) (COG1005; EC 7.1.1.2): EAM_RS11090 (WP_004158600.1, 325 aa)
  a ubiquinone + NADH + 5 H(+)(in) = a ubiquinol + NAD(+) + 4 H(+)(out)
- NuoN, NADH:ubiquinone oxidoreductase subunit 2 (chain N) (COG1007; EC 7.1.1.2): EAM_RS11060 (WP_004158585.1, 485 aa)
  a ubiquinone + NADH + 5 H(+)(in) = a ubiquinol + NAD(+) + 4 H(+)(out)
- NuoM, NADH:ubiquinone oxidoreductase subunit 4 (chain M) (COG1008; EC 7.1.1.2): EAM_RS11065 (WP_004162616.1, 506 aa)
  a ubiquinone + NADH + 5 H(+)(in) = a ubiquinol + NAD(+) + 4 H(+)(out)
- NuoL, Membrane H+-translocase/NADH:ubiquinone oxidoreductase subunit 5 (chain L)/Multisubunit Na+/H+ antiporter, MnhA subunit (COG1009; EC 7.1.1.2): EAM_RS11070 (WP_004158587.1, 612 aa)
  a ubiquinone + NADH + 5 H(+)(in) = a ubiquinol + NAD(+) + 4 H(+)(out)
- NuoG, NADH dehydrogenase/NADH:ubiquinone oxidoreductase 75 kD subunit (chain G) (COG1034; EC 7.1.1.2): EAM_RS11095 (WP_013036122.1, 908 aa)
  a ubiquinone + NADH + 5 H(+)(in) = a ubiquinol + NAD(+) + 4 H(+)(out)
- NuoI, Formate hydrogenlyase subunit 6/NADH:ubiquinone oxidoreductase 23 kD subunit (chain I) (COG1143; EC 7.1.1.2): EAM_RS11085 (WP_004158594.1, 180 aa)
  a ubiquinone + NADH + 5 H(+)(in) = a ubiquinol + NAD(+) + 4 H(+)(out)
- NuoF, NADH:ubiquinone oxidoreductase, NADH-binding 51 kD subunit (chain F) (COG1894; EC 7.1.1.2): EAM_RS11100 (WP_004158603.1, 446 aa)
  a ubiquinone + NADH + 5 H(+)(in) = a ubiquinol + NAD(+) + 4 H(+)(out)
- NuoE, NADH:ubiquinone oxidoreductase 24 kD subunit (chain E) (COG1905; EC 7.1.1.2): EAM_RS11105 (WP_004158605.1, 171 aa)
  a ubiquinone + NADH + 5 H(+)(in) = a ubiquinol + NAD(+) + 4 H(+)(out)
Not found in this genome: NDUFA12 (COG3761)

Pathway or system: NADH dehydrogenase.
